A KEGG organism pathway
Organism: Polynucleobacter arcticus (Prokaryotes > Bacteria > Betaproteobacteria > Polynucleobacter)
Projected from a reference pathway through KEGG orthologs, so not all of it need apply to this organism.

[Reaction sequence 1]
1. Pyruvate + Thiamin diphosphate => 2-(alpha-Hydroxyethyl)thiamine diphosphate. Pyruvate + Thiamin diphosphate <=> 2-(alpha-Hydroxyethyl)thiamine diphosphate + CO2 (R00014, EC 1.2.4.1). Catalysed by pyruvate dehydrogenase E1 component: aceE (DN92_05140).
2. 2-(alpha-Hydroxyethyl)thiamine diphosphate + Enzyme N6-(lipoyl)lysine <=> [Dihydrolipoyllysine-residue acetyltransferase] S-acetyldihydrolipoyllysine + Thiamin diphosphate (R03270, EC 1.2.4.1). Catalysed by pyruvate dehydrogenase E1 component: aceE.
3. [Dihydrolipoyllysine-residue acetyltransferase] S-acetyldihydrolipoyllysine <=> Acetyl-CoA + Enzyme N6-(dihydrolipoyl)lysine. Acetyl-CoA + Enzyme N6-(dihydrolipoyl)lysine <=> CoA + [Dihydrolipoyllysine-residue acetyltransferase] S-acetyldihydrolipoyllysine (R02569, EC 2.3.1.12). Catalysed by pyruvate dehydrogenase E2 component (dihydrolipoyllysine-residue acetyltransferase): aceF (DN92_05145).
- Alternative to steps 1-3: Pyruvate => Acetyl-CoA. Pyruvate + CoA + NAD+ <=> Acetyl-CoA + CO2 + NADH + H+ (R00209, EC 1.2.1.104). Catalysed by pyruvate dehydrogenase E1 component: aceE; dihydrolipoyl dehydrogenase: lpdA (DN92_05150), lpdA (DN92_06025); pyruvate dehydrogenase E2 component (dihydrolipoyllysine-residue acetyltransferase): aceF.
4. Enzyme N6-(dihydrolipoyl)lysine <=> Enzyme N6-(lipoyl)lysine. Enzyme N6-(dihydrolipoyl)lysine + NAD+ <=> Enzyme N6-(lipoyl)lysine + NADH + H+ (R07618, EC 1.8.1.4). Catalysed by dihydrolipoyl dehydrogenase: lpdA.

[Further reactions]
- (S)-Malate <=> Pyruvate + CO2. (S)-Malate + NADP+ <=> Pyruvate + CO2 + NADPH + H+ (R00216, EC 1.1.1.40). Catalysed by malate dehydrogenase (oxaloacetate-decarboxylating)(NADP+): DN92_01140.
- Oxaloacetate <=> (S)-Malate. (S)-Malate + NAD+ <=> Oxaloacetate + NADH + H+ (R00342, EC 1.1.1.37). Catalysed by malate dehydrogenase: DN92_05240.
- Pyruvate <=> Phosphoenolpyruvate. ATP + Pyruvate + H2O <=> AMP + Phosphoenolpyruvate + Orthophosphate (R00199, EC 2.7.9.2). Catalysed by pyruvate, water dikinase: DN92_07230.
- Phosphoenolpyruvate => Pyruvate. ATP + Pyruvate <=> ADP + Phosphoenolpyruvate (R00200, EC 2.7.1.40). Catalysed by pyruvate kinase: pyk (DN92_09325).
- Acetate <=> Acetyl adenylate. ATP + Acetate <=> Diphosphate + Acetyl adenylate (R00316, EC 6.2.1.1). Catalysed by acetyl-CoA synthetase: acs (DN92_04155).
- Acetyl adenylate <=> Acetyl-CoA. Acetyl adenylate + CoA <=> AMP + Acetyl-CoA (R00236, EC 6.2.1.1). Catalysed by acetyl-CoA synthetase: acs.
- Acetyl-CoA => Acetoacetyl-CoA. 2 Acetyl-CoA <=> CoA + Acetoacetyl-CoA (R00238, EC 2.3.1.9). Catalysed by acetyl-CoA C-acetyltransferase: DN92_05665.
- Acetyl-CoA => (S)-Malate. (S)-Malate + CoA <=> Acetyl-CoA + H2O + Glyoxylate (R00472, EC 2.3.3.9). Catalysed by malate synthase: DN92_06335.
- Acetyl-CoA => Malonyl-CoA. ATP + Acetyl-CoA + HCO3- <=> ADP + Orthophosphate + Malonyl-CoA (R00742, EC 6.4.1.2). Catalysed by acetyl-CoA carboxylase, biotin carboxylase subunit: accC (DN92_01065); acetyl-CoA carboxylase carboxyl transferase subunit alpha: DN92_05935; acetyl-CoA carboxylase carboxyl transferase subunit beta: DN92_05330; acetyl-CoA carboxylase biotin carboxyl carrier protein: DN92_01070.
- Acetyl-CoA => alpha-Isopropylmalate. alpha-Isopropylmalate + CoA <=> Acetyl-CoA + 3-Methyl-2-oxobutanoic acid + H2O (R01213, EC 2.3.3.13). Catalysed by 2-isopropylmalate synthase: DN92_04545.
- Phosphoenolpyruvate => Pyruvate. Nucleoside triphosphate + Pyruvate <=> NDP + Phosphoenolpyruvate (R02320, EC 2.7.1.40). Catalysed by pyruvate kinase: pyk.
- Oxaloacetate <=> Phosphoenolpyruvate. GTP + Oxaloacetate <=> GDP + Phosphoenolpyruvate + CO2 (R00431, EC 4.1.1.32). Catalysed by phosphoenolpyruvate carboxykinase (GTP): DN92_10580.
- Oxaloacetate <=> Phosphoenolpyruvate. ITP + Oxaloacetate <=> IDP + Phosphoenolpyruvate + CO2 (R00726, EC 4.1.1.32). Catalysed by phosphoenolpyruvate carboxykinase (GTP): DN92_10580.
- (S)-Malate <=> Fumarate. (S)-Malate <=> Fumarate + H2O (R01082, EC 4.2.1.2). Catalysed by fumarate hydratase, class I: DN92_04150; fumarate hydratase, class II: fumC (DN92_03530).
- (S)-Lactate => Pyruvate. (S)-Lactate + 2 Ferricytochrome c <=> Pyruvate + 2 Ferrocytochrome c + 2 H+ (R00196, EC 1.1.2.3). Catalysed by L-lactate dehydrogenase (cytochrome): DN92_06940.
- Ethanol <=> Acetaldehyde. Ethanol + NADP+ <=> Acetaldehyde + NADPH + H+ (R00746, EC 1.1.1.2). Catalysed by alcohol dehydrogenase (NADP+): DN92_01815.
- Acetaldehyde <=> Acetate. Acetaldehyde + NAD+ + H2O <=> Acetate + NADH + H+ (R00710, EC 1.2.1.3). Catalysed by aldehyde dehydrogenase (NAD+): DN92_08805.
- Acetaldehyde <=> Acetate. Acetaldehyde + NADP+ + H2O <=> Acetate + NADPH + H+ (R00711, EC 1.2.1.-). Catalysed by aldehyde dehydrogenase: DN92_05070.
- (R)-S-Lactoylglutathione => (R)-Lactate. (R)-S-Lactoylglutathione + H2O <=> Glutathione + (R)-Lactate (R01736, EC 3.1.2.6). Catalysed by hydroxyacylglutathione hydrolase: gloB (DN92_04720).
- (R)-S-Lactoylglutathione <=> Methylglyoxal. (R)-S-Lactoylglutathione <=> Glutathione + Methylglyoxal (R02530, EC 4.4.1.5). Catalysed by lactoylglutathione lyase: gloA (DN92_05435), DN92_05730.

[Other genes on the map]
- DN92_08085: D-glycerate dehydrogenase [K00090; EC 1.1.1.79, 1.1.1.81, 1.1.1.215]

[Compounds on the reference map, across all species]
Pyruvate; Acetyl-CoA; Acetate; Oxaloacetate; Succinate; Formate; Thiamin diphosphate; Phosphoenolpyruvate; Malonyl-CoA; Acetaldehyde; Fumarate; (S)-Malate; (S)-Lactate; Acetyl phosphate; (R)-Lactate; Acetoacetyl-CoA; (S)-Lactaldehyde; Ethanol; Methylglyoxal; (R)-Lactaldehyde; (R)-2-Hydroxybutane-1,2,4-tricarboxylate; (R)-2-Ethylmalate; alpha-Isopropylmalate; Acetylenedicarboxylate; (R)-S-Lactoylglutathione; 2-Hydroxyethylenedicarboxylate; 2-(alpha-Hydroxyethyl)thiamine diphosphate; Acetyl adenylate; 2-Propylmalate; Enzyme N6-(lipoyl)lysine; Enzyme N6-(dihydrolipoyl)lysine; [Dihydrolipoyllysine-residue acetyltransferase] S-acetyldihydrolipoyllysine

Name of this pathway: Pyruvate metabolism - Polynucleobacter arcticus
KEGG pathway pard00620
Class: Metabolism > Carbohydrate metabolism

[Modules complete in this genome]
- Pyruvate oxidation, pyruvate => acetyl-CoA (M00307)

[Related pathways]
- Glycolysis / Gluconeogenesis; Citrate cycle (TCA cycle); Fatty acid biosynthesis; Alanine, aspartate and glutamate metabolism; Glycine, serine and threonine metabolism; Valine, leucine and isoleucine biosynthesis; Lysine biosynthesis; Glyoxylate and dicarboxylate metabolism; Propanoate metabolism; Butanoate metabolism; Nicotinate and nicotinamide metabolism
